# Glutathione metabolism - Bacillus siamensis
KEGG pathway bsia00480
Organism: Bacillus siamensis (Prokaryotes > Bacteria > Bacilli > Bacillus)
Derived from the reference map by orthology, which does not show that the pathway is active here.
Class: Metabolism > Metabolism of other amino acids

## Reactions
  5-Oxoproline => L-Glutamate. ATP + 5-Oxoproline + 2 H2O <=> ADP + Orthophosphate + L-Glutamate (R00251, EC 3.5.2.9). Catalysed by 5-oxoprolinase (ATP-hydrolysing) subunit A: CWD84_19880.
  Glutathione => Glutathione disulfide. Hydrogen peroxide + 2 Glutathione <=> Glutathione disulfide + 2 H2O (R00274, EC 1.11.1.9). Catalysed by glutathione peroxidase: CWD84_10955.
  Glutathione => Cys-Gly + L-Glutamate. Glutathione + H2O <=> Cys-Gly + L-Glutamate (R00494, EC 3.4.19.13). Catalysed by gamma-glutamyltranspeptidase / glutathione hydrolase: ggt (CWD84_11720).
  Cys-Gly => Glycine + L-Cysteine. Cys-Gly + H2O <=> L-Cysteine + Glycine (R00899, EC 3.4.11.1). Catalysed by leucyl aminopeptidase: CWD84_04800.
  Glutathione + L-Amino acid => (5-L-Glutamyl)-L-amino acid + Cys-Gly. Glutathione + L-Amino acid <=> Cys-Gly + (5-L-Glutamyl)-L-amino acid (R01262, EC 2.3.2.2). Catalysed by gamma-glutamyltranspeptidase / glutathione hydrolase: ggt.
  R-S-Glutathione => R-S-Cysteinylglycine + L-Glutamate. R-S-Glutathione + H2O <=> R-S-Cysteinylglycine + L-Glutamate (R03916, EC 2.3.2.2). Catalysed by gamma-glutamyltranspeptidase / glutathione hydrolase: ggt.
  R-S-Cysteinylglycine => S-Substituted L-cysteine + Glycine. R-S-Cysteinylglycine + H2O <=> S-Substituted L-cysteine + Glycine (R04951, EC 3.4.11.1). Catalysed by leucyl aminopeptidase: CWD84_04800.
  Glutathione <=> Cys-Gly + 5-Oxoproline (R11861, EC 4.3.2.7). Catalysed by glutathione-specific gamma-glutamylcyclotransferase: CWD84_14125.
  NADP+ => NADPH. Isocitrate + NADP+ <=> 2-Oxoglutarate + CO2 + NADPH + H+ (R00267, EC 1.1.1.42). Catalysed by isocitrate dehydrogenase: CWD84_06360.
  NADP+ => NADPH. 6-Phospho-D-gluconate + NADP+ <=> D-Ribulose 5-phosphate + CO2 + NADPH + H+ (R01528, EC 1.1.1.44). Catalysed by 6-phosphogluconate dehydrogenase: CWD84_09865.
  NADP+ => NADPH. beta-D-Glucose 6-phosphate + NADP+ <=> D-Glucono-1,5-lactone 6-phosphate + NADPH + H+ (R02736, EC 1.1.1.363, 1.1.1.49). Catalysed by glucose-6-phosphate 1-dehydrogenase: CWD84_09870.
  Putrescine => Spermidine. S-Adenosylmethioninamine + Putrescine <=> 5'-Methylthioadenosine + Spermidine (R01920, EC 2.5.1.16). Catalysed by spermidine synthase: CWD84_01820.
  Cadaverine => Aminopropylcadaverine. S-Adenosylmethioninamine + Cadaverine <=> 5'-Methylthioadenosine + Aminopropylcadaverine (R08359, EC 2.5.1.16). Catalysed by spermidine synthase: CWD84_01820.

## Compounds on the reference map, across all species
NADPH; NADP+; Acetyl-CoA; L-Glutamate; Glycine; Glutathione; Ascorbate; L-Ornithine; L-Cysteine; Glutathione disulfide; Putrescine; L-Amino acid; Spermidine; gamma-L-Glutamyl-L-cysteine; Spermine; RX; Cys-Gly; Cadaverine; 5-Oxoproline; Trypanothione; R-S-Glutathione; Trypanothione disulfide; Bis-gamma-glutamylcystine; (5-L-Glutamyl)-L-amino acid; Dehydroascorbate; S-Substituted L-cysteine; S-Substituted N-acetyl-L-cysteine; R-S-Cysteinylglycine; Glutathionylspermidine; Glutathionylspermine; Bis(glutathionyl)spermine; Bis(glutathionyl)spermine disulfide; Aminopropylcadaverine; Glutathionylaminopropylcadaverine; Homotrypanothione; Homotrypanothione disulfide; Tryparedoxin; Tryparedoxin disulfide

## Related pathways
  Arginine biosynthesis; Alanine, aspartate and glutamate metabolism; Cysteine and methionine metabolism; Taurine and hypotaurine metabolism; Cyanoamino acid metabolism
